A KEGG organism pathway
Organism: Kosakonia oryzendophytica (Prokaryotes > Bacteria > Enterobacteria > Kosakonia)
Genes are placed on KEGG's reference pathway by orthology. The organism may not use every step.

Genes:
- O9K67_22285: amino acid racemase [K01779; EC 5.1.1.13]

Compounds on the reference map, across all species:
L-Serine; Viomycin; Bleomycin B2; Microcystin LR; Gramicidin S; Pristinamycin IA; Mycosubtilin; Tyrocidine; Fengycin; Surfactin; Lichenysin D; Iturin A; Bacillomycin D; Syringomycin; Bacitracin A; Aminomalonyl-[acp]; Colibactin

The pathway described above: Nonribosomal peptide structures - Kosakonia oryzendophytica
KEGG pathway koo01054
Class: Metabolism > Metabolism of terpenoids and polyketides
